MapMan bin: RNA processing > pre-mRNA splicing > U2-type-intron-specific major spliceosome > U1 small nuclear ribonucleoprotein particle (snRNP) > accessory protein activities
Species: Populus trichocarpa
Database: MapMan bin assignment (PLAZA 5.0)
Identifier: 16.2.1.1.5
Parent bin: RNA processing > pre-mRNA splicing > U2-type-intron-specific major spliceosome > U1 small nuclear ribonucleoprotein particle (snRNP)
Child terms with annotated genes: RNA processing > pre-mRNA splicing > U2-type-intron-specific major spliceosome > U1 small nuclear ribonucleoprotein particle (snRNP) > accessory protein activities > pre-mRNA splicing factor (RBM25) (2); RNA processing > pre-mRNA splicing > U2-type-intron-specific major spliceosome > U1 small nuclear ribonucleoprotein particle (snRNP) > accessory protein activities > pre-mRNA-processing protein (LUC7) (4); RNA processing > pre-mRNA splicing > U2-type-intron-specific major spliceosome > U1 small nuclear ribonucleoprotein particle (snRNP) > accessory protein activities > pre-mRNA-processing protein (PRP39) (2); RNA processing > pre-mRNA splicing > U2-type-intron-specific major spliceosome > U1 small nuclear ribonucleoprotein particle (snRNP) > accessory protein activities > pre-mRNA-processing protein (PRP40A/B) (3); RNA processing > pre-mRNA splicing > U2-type-intron-specific major spliceosome > U1 small nuclear ribonucleoprotein particle (snRNP) > accessory protein activities > pre-mRNA-processing protein (PRP40C) (1)

RNA processing > pre-mRNA splicing > U2-type-intron-specific major spliceosome > U1 small nuclear ribonucleoprotein particle (snRNP) > accessory protein activities > pre-mRNA splicing factor (RBM25) (2):
LOC18101545, LOC7459056

RNA processing > pre-mRNA splicing > U2-type-intron-specific major spliceosome > U1 small nuclear ribonucleoprotein particle (snRNP) > accessory protein activities > pre-mRNA-processing protein (LUC7) (4):
- LOC18094007 (uncharacterized LOC18094007)
- LOC18104226 (uncharacterized LOC18104226)
- LOC7459230 (uncharacterized LOC7459230)
- LOC7479200 (uncharacterized LOC7479200)

RNA processing > pre-mRNA splicing > U2-type-intron-specific major spliceosome > U1 small nuclear ribonucleoprotein particle (snRNP) > accessory protein activities > pre-mRNA-processing protein (PRP39) (2):
LOC7455695 LOC7461490

RNA processing > pre-mRNA splicing > U2-type-intron-specific major spliceosome > U1 small nuclear ribonucleoprotein particle (snRNP) > accessory protein activities > pre-mRNA-processing protein (PRP40A/B) (3):
LOC7488856, LOC7478754, LOC7478673

RNA processing > pre-mRNA splicing > U2-type-intron-specific major spliceosome > U1 small nuclear ribonucleoprotein particle (snRNP) > accessory protein activities > pre-mRNA-processing protein (PRP40C) (1):
LOC7481593
